One subsystem of KBase model GCF_000970265.1, a genome-scale metabolic model of Methanosarcina lacustris Z-7289: 7 reactions and 5 genes.
The model file names no subsystems; reactions are grouped by the subsystem or pathway that their identifiers have in BiGG, VMH, KEGG or MetaCyc, so a group may be only a fragment of its pathway.

- NAD + L-Malate <=> NADH + Oxaloacetate + H+ in the cytosol. (S)-malate:NAD+ oxidoreductase (EC 1.1.1.299, 1.1.1.37), encoded by mdh [MSLAZ_RS14150]. KEGG R00342.
- H2O + Acetyl-CoA + Oxaloacetate => CoA + H+ + Citrate in the cytosol. acetyl-CoA:oxaloacetate C-acetyltransferase (thioester-hydrolysing) (EC 2.3.3.1, 2.3.3.16, 2.3.3.3), encoded by MSLAZ_RS00515. KEGG R00351.
- Citrate <=> H2O + cis-Aconitate in the cytosol. citrate hydro-lyase (cis-aconitate-forming) (EC 4.2.1.3, 4.2.1.4), encoded by acnA [MSLAZ_RS00510]. KEGG R01325.
- Isocitrate <=> H2O + cis-Aconitate in the cytosol. isocitrate hydro-lyase (cis-aconitate-forming) (EC 4.2.1.3), encoded by acnA [MSLAZ_RS00510]. KEGG R01900.
- L-Malate <=> H2O + Fumarate in the cytosol. (S)-malate hydro-lyase (fumarate-forming) (EC 4.2.1.2), encoded by MSLAZ_RS11720 and MSLAZ_RS11715. KEGG R01082.
- ATP + Pyruvate + H2CO3 => ADP + Phosphate + Oxaloacetate + H+ in the cytosol. Pyruvate:carbon-dioxide ligase (ADP-forming) (EC 6.4.1.1), no gene assigned. KEGG R00344.
- ATP + CoA + Succinate => ADP + Phosphate + Succinyl-CoA in the cytosol. Succinate:CoA ligase (ADP-forming) (EC 6.2.1.5), no gene assigned. KEGG R00405.

Subsystem: Citrate cycle (TCA cycle)